Organism: Candidatus Uhrbacteria bacterium, genome GCA_016699205.1 (Other_Bacteria); 1 of 11 orthologous groups of one pathway present.

- Gnl, Gluconolactonase (COG3386; EC 3.1.1.17): IPH19_02205 (QQR61253.1, 686 aa)
Not found in this genome: Gdh (COG1063), Gld (COG2303), GntK (COG3265), GntF (COG1070), Gad (COG4948), CutA (COG1529), CutB (COG1319), CutC (COG2080), GckA (COG2379), GarK (COG1929)

Pathway or system: Non-phosphorylated Entner-Doudoroff pathway.
